Benzoate degradation - Venatoribacter cucullus
KEGG pathway vcw00362
Organism: Venatoribacter cucullus (Prokaryotes > Bacteria > other Gammaproteobacteria > Venatoribacter)
The steps and any description are KEGG's general ones. This genome's genes are matched to them by orthology.
Class: Metabolism > Xenobiotics biodegradation and metabolism

Reactions
3-Oxoadipyl-CoA => Succinyl-CoA + Acetyl-CoA. Succinyl-CoA + Acetyl-CoA <=> CoA + 3-Oxoadipyl-CoA (R00829, EC 2.3.1.16). Catalysed by acetyl-CoA acyltransferase: fadA (GJQ55_08770).
4-Hydroxybenzoyl-CoA => 4-Hydroxybenzoate. 4-Hydroxybenzoyl-CoA + H2O <=> 4-Hydroxybenzoate + CoA (R01301, EC 3.1.2.23). Catalysed by 4-hydroxybenzoyl-CoA thioesterase: ybgC (GJQ55_08540).
3-Hydroxypimeloyl-CoA => 3-Oxopimeloyl-CoA. 3-Hydroxypimeloyl-CoA + NAD+ <=> 3-Oxopimeloyl-CoA + NADH + H+ (R05305, EC 1.1.1.35). Catalysed by 3-hydroxyacyl-CoA dehydrogenase / enoyl-CoA hydratase / 3-hydroxybutyryl-CoA epimerase: GJQ55_03380; 3-hydroxyacyl-CoA dehydrogenase / enoyl-CoA hydratase / 3-hydroxybutyryl-CoA epimerase / enoyl-CoA isomerase: fadB (GJQ55_08775).
3-Oxopimeloyl-CoA => Glutaryl-CoA. 3-Oxopimeloyl-CoA + CoA <=> Glutaryl-CoA + Acetyl-CoA (R05586, EC 2.3.1.16). Catalysed by acetyl-CoA acyltransferase: fadA.
Crotonoyl-CoA => (S)-3-Hydroxybutanoyl-CoA. (S)-3-Hydroxybutanoyl-CoA <=> Crotonoyl-CoA + H2O (R03026, EC 4.2.1.17). Catalysed by 3-hydroxyacyl-CoA dehydrogenase / enoyl-CoA hydratase / 3-hydroxybutyryl-CoA epimerase: GJQ55_03380; 3-hydroxyacyl-CoA dehydrogenase / enoyl-CoA hydratase / 3-hydroxybutyryl-CoA epimerase / enoyl-CoA isomerase: fadB.
Acetoacetyl-CoA => Acetyl-CoA. 2 Acetyl-CoA <=> CoA + Acetoacetyl-CoA (R00238, EC 2.3.1.16, 2.3.1.9). Catalysed by acetyl-CoA C-acetyltransferase: GJQ55_08595, GJQ55_00775, GJQ55_02615, GJQ55_03375; acetyl-CoA acyltransferase: fadA.
Glutaconyl-1-CoA => Crotonoyl-CoA. Glutaconyl-1-CoA <=> Crotonoyl-CoA + CO2 (R03028, EC 1.3.8.6, 7.2.4.5). Catalysed by carboxybiotin decarboxylase: GJQ55_10555.
